# Protein biosynthesis > ribosome biogenesis > rRNA biosynthesis > rRNA transcription > rDNA chromatin transcription factor (NCL)

Organism: Petunia axillaris
Source: MapMan bin assignment (PLAZA 5.0)

Genes assigned to this bin (2):
- Peaxi162Scf00363g00520
- Peaxi162Scf01412g00004

Identifier: 17.1.1.1.1
Parent bin: Protein biosynthesis > ribosome biogenesis > rRNA biosynthesis > rRNA transcription
